# Pyruvate metabolism - Corynebacterium kroppenstedtii
KEGG pathway ckp00620
Organism: Corynebacterium kroppenstedtii (Prokaryotes > Bacteria > Actinomycetota > Corynebacterium)
Projected from a reference pathway through KEGG orthologs, so not all of it need apply to this organism.
Class: Metabolism > Carbohydrate metabolism

Pyruvate oxidation, pyruvate => acetyl-CoA (module M00307, complete in this genome)
(1) Pyruvate + Thiamin diphosphate => 2-(alpha-Hydroxyethyl)thiamine diphosphate. Pyruvate + Thiamin diphosphate <=> 2-(alpha-Hydroxyethyl)thiamine diphosphate + CO2 (R00014, EC 1.2.4.1). Catalysed by pyruvate dehydrogenase E1 component: aceE (ckrop_0674).
(2) 2-(alpha-Hydroxyethyl)thiamine diphosphate + Enzyme N6-(lipoyl)lysine <=> [Dihydrolipoyllysine-residue acetyltransferase] S-acetyldihydrolipoyllysine + Thiamin diphosphate (R03270, EC 1.2.4.1). Catalysed by pyruvate dehydrogenase E1 component: aceE.
(3) [Dihydrolipoyllysine-residue acetyltransferase] S-acetyldihydrolipoyllysine <=> Acetyl-CoA + Enzyme N6-(dihydrolipoyl)lysine. Acetyl-CoA + Enzyme N6-(dihydrolipoyl)lysine <=> CoA + [Dihydrolipoyllysine-residue acetyltransferase] S-acetyldihydrolipoyllysine (R02569, EC 2.3.1.12). Catalysed by pyruvate dehydrogenase E2 component (dihydrolipoyllysine-residue acetyltransferase): acoC (ckrop_1731), sucB (ckrop_0700).
Alternative to steps 1-3: Pyruvate => Acetyl-CoA. Pyruvate + CoA + NAD+ <=> Acetyl-CoA + CO2 + NADH + H+ (R00209, EC 1.2.1.104). Catalysed by pyruvate dehydrogenase E1 component: aceE; dihydrolipoyl dehydrogenase: lpd (ckrop_1969); pyruvate dehydrogenase E2 component (dihydrolipoyllysine-residue acetyltransferase): acoC, sucB.
(4) Enzyme N6-(dihydrolipoyl)lysine <=> Enzyme N6-(lipoyl)lysine. Enzyme N6-(dihydrolipoyl)lysine + NAD+ <=> Enzyme N6-(lipoyl)lysine + NADH + H+ (R07618, EC 1.8.1.4). Catalysed by dihydrolipoyl dehydrogenase: lpd.

Phosphate acetyltransferase-acetate kinase pathway, acetyl-CoA => acetate (module M00579, complete in this genome)
(1) Acetyl-CoA <=> Acetyl phosphate. Acetyl-CoA + Orthophosphate <=> CoA + Acetyl phosphate (R00230, EC 2.3.1.8). Catalysed by phosphate acetyltransferase: pta (ckrop_1687).
(2) Acetyl phosphate <=> Acetate. ATP + Acetate <=> ADP + Acetyl phosphate (R00315, EC 2.7.2.1). Catalysed by acetate kinase: ack (ckrop_1686).

Further reactions
Oxaloacetate <=> (S)-Malate. (S)-Malate + NAD+ <=> Oxaloacetate + NADH + H+ (R00342, EC 1.1.1.37). Catalysed by malate dehydrogenase: mdh (ckrop_1368).
Phosphoenolpyruvate => Pyruvate. ATP + Pyruvate <=> ADP + Phosphoenolpyruvate (R00200, EC 2.7.1.40). Catalysed by pyruvate kinase: ckrop_0112, pyk (ckrop_0799).
Acetyl phosphate => Acetate. Acetyl phosphate + H2O <=> Acetate + Orthophosphate (R00317, EC 3.6.1.7). Catalysed by acylphosphatase: ckrop_1194.
Acetyl-CoA => Acetoacetyl-CoA. 2 Acetyl-CoA <=> CoA + Acetoacetyl-CoA (R00238, EC 2.3.1.9). Catalysed by acetyl-CoA C-acetyltransferase: fadA1 (ckrop_0258), fadA3 (ckrop_0820), fadA2 (ckrop_0476).
Acetyl-CoA => (S)-Malate. (S)-Malate + CoA <=> Acetyl-CoA + H2O + Glyoxylate (R00472, EC 2.3.3.9). Catalysed by malate synthase: aceB (ckrop_1956).
(S)-Malate <=> Pyruvate. (S)-Malate + NAD+ <=> Pyruvate + CO2 + NADH + H+ (R00214, EC 1.1.1.38). Catalysed by malate dehydrogenase (oxaloacetate-decarboxylating): mez (ckrop_0541).
Pyruvate => Oxaloacetate. ATP + Pyruvate + HCO3- <=> ADP + Orthophosphate + Oxaloacetate (R00344, EC 6.4.1.1). Catalysed by pyruvate carboxylase: pyc (ckrop_0286).
Pyruvate => Acetate. Pyruvate + Ubiquinone + H2O <=> Acetate + Ubiquinol + CO2 (R03145, EC 1.2.5.1). Catalysed by pyruvate dehydrogenase (quinone): pqo (ckrop_0693).
Acetate <=> Acetyl-CoA. Succinyl-CoA + Acetate <=> Acetyl-CoA + Succinate (R10343, EC 2.8.3.18). Catalysed by succinyl-CoA:acetate CoA-transferase: cat1 (ckrop_0406).
Acetyl-CoA => Malonyl-CoA. ATP + Acetyl-CoA + HCO3- <=> ADP + Orthophosphate + Malonyl-CoA (R00742, EC 6.4.1.2). Catalysed by acetyl-CoA/propionyl-CoA/long-chain acyl-CoA carboxylase, biotin carboxylase, biotin carboxyl carrier protein: accBC (ckrop_1542).
Acetyl-CoA => alpha-Isopropylmalate. alpha-Isopropylmalate + CoA <=> Acetyl-CoA + 3-Methyl-2-oxobutanoic acid + H2O (R01213, EC 2.3.3.13). Catalysed by 2-isopropylmalate synthase: ckrop_0180.
(R)-Lactate => Pyruvate. (R)-Lactate + Acceptor <=> Pyruvate + Reduced acceptor (R00297, EC 1.1.99.6). Catalysed by D-lactate dehydrogenase: ckrop_0390.
Phosphoenolpyruvate => Pyruvate. Nucleoside triphosphate + Pyruvate <=> NDP + Phosphoenolpyruvate (R02320, EC 2.7.1.40). Catalysed by pyruvate kinase: ckrop_0112, pyk.
Oxaloacetate <=> Phosphoenolpyruvate. GTP + Oxaloacetate <=> GDP + Phosphoenolpyruvate + CO2 (R00431, EC 4.1.1.32). Catalysed by phosphoenolpyruvate carboxykinase (GTP): pck (ckrop_0253).
Oxaloacetate <=> Phosphoenolpyruvate. ITP + Oxaloacetate <=> IDP + Phosphoenolpyruvate + CO2 (R00726, EC 4.1.1.32). Catalysed by phosphoenolpyruvate carboxykinase (GTP): pck.
(S)-Malate <=> Fumarate. (S)-Malate <=> Fumarate + H2O (R01082, EC 4.2.1.2). Catalysed by fumarate hydratase, class II: fum (ckrop_0578).
(S)-Malate <=> Oxaloacetate. (S)-Malate + FAD <=> Oxaloacetate + FADH2 (R01257, EC 1.1.5.4). Catalysed by malate dehydrogenase (quinone): mqo (ckrop_1155).
(S)-Lactate => Pyruvate. (S)-Lactate + 2 Ferricytochrome c <=> Pyruvate + 2 Ferrocytochrome c + 2 H+ (R00196, EC 1.1.2.3). Catalysed by L-lactate dehydrogenase (cytochrome): lldD (ckrop_0013).
(S)-Lactate <=> Pyruvate. (S)-Lactate + NAD+ <=> Pyruvate + NADH + H+ (R00703, EC 1.1.1.27). Catalysed by L-lactate dehydrogenase: ldh (ckrop_0111), ckrop_1700.
(R)-S-Lactoylglutathione => (R)-Lactate. (R)-S-Lactoylglutathione + H2O <=> Glutathione + (R)-Lactate (R01736, EC 3.1.2.6). Catalysed by hydroxyacylglutathione hydrolase: ckrop_1018.
Methylglyoxal => (R)-Lactate. (R)-Lactate <=> Methylglyoxal + H2O (R09796, EC 4.2.1.130). Catalysed by D-lactate dehydratase / protein deglycase: ckrop_0392.

Compounds on the reference map, across all species
Pyruvate; Acetyl-CoA; Acetate; Oxaloacetate; Succinate; Formate; Thiamin diphosphate; Phosphoenolpyruvate; Malonyl-CoA; Acetaldehyde; Fumarate; (S)-Malate; (S)-Lactate; Acetyl phosphate; (R)-Lactate; Acetoacetyl-CoA; (S)-Lactaldehyde; Ethanol; Methylglyoxal; (R)-Lactaldehyde; (R)-2-Hydroxybutane-1,2,4-tricarboxylate; (R)-2-Ethylmalate; alpha-Isopropylmalate; Acetylenedicarboxylate; (R)-S-Lactoylglutathione; 2-Hydroxyethylenedicarboxylate; 2-(alpha-Hydroxyethyl)thiamine diphosphate; Acetyl adenylate; 2-Propylmalate; Enzyme N6-(lipoyl)lysine; Enzyme N6-(dihydrolipoyl)lysine; [Dihydrolipoyllysine-residue acetyltransferase] S-acetyldihydrolipoyllysine

Modules complete in this genome
Phosphate acetyltransferase-acetate kinase pathway, acetyl-CoA => acetate (M00579)
Pyruvate oxidation, pyruvate => acetyl-CoA (M00307)

Related pathways
Glycolysis / Gluconeogenesis; Citrate cycle (TCA cycle); Fatty acid biosynthesis; Alanine, aspartate and glutamate metabolism; Glycine, serine and threonine metabolism; Valine, leucine and isoleucine biosynthesis; Lysine biosynthesis; Glyoxylate and dicarboxylate metabolism; Propanoate metabolism; Butanoate metabolism; Nicotinate and nicotinamide metabolism
